L-phenylalanine degradation in Pandoraea aquatica

Class: Amino-acid degradation. Proteins placed by automatic annotation (unreviewed entries).

Sub-pathway: acetoacetate and fumarate from L-phenylalanine
Step 1 of 6: phenylalanine 4-monooxygenase (EC 1.14.16.1). Genes: PAQ31011_01167 (A0A5E4T6I4)
  (6R)-L-erythro-5,6,7,8-tetrahydrobiopterin + L-phenylalanine + O2 = (4aS,6R)-4a-hydroxy-L-erythro-5,6,7,8-tetrahydrobiopterin + L-tyrosine [RHEA:20273]
Step 4 of 6: homogentisate 1,2-dioxygenase (EC 1.13.11.5). Genes: hmgA (PAQ31011_00524, A0A5E4S127)
  homogentisate + O2 = 4-maleylacetoacetate + H(+) [RHEA:15449]

Not placed at a step:
Other members. Genes: PAQ31011_00523 (A0A5E4S2N9)
